Organism: Cucumis sativus

Inferred computationally, by protein orthology, from the curated rice pathway; names of forms and residue numbers follow that pathway's proteins.

Steps (the source gives no order; links and order are inferred where one step's product is used by another):

(1) (1->4)-beta-D-xylan [Golgi lumen]->(1->4)-beta-D-xylan (n+1) [Golgi lumen]
Equation: (1->4)-beta-D-xylan + UDP-Xyl → (1->4)-beta-D-xylan (n+1) + UDP
Compartment: Golgi lumen
Enzyme or catalyst: glycotransferase family GT43, 1,4-beta-D-xylan synthase activity (EC 2.4.2.24)
Where:
  UDP-Xyl = UDP-alpha-D-xylose(2-)
  (1->4)-beta-D-xylan (n+1) = (1->4)-beta-D-xylan
  glycotransferase family GT43 = any of LOC101221677, LOC101217095, LOC101214465
Next: step 2

(2) (1->4)-beta-D-xylan (n+1) [Golgi lumen]->glucuronoxylan [Golgi lumen]
Equation: (1->4)-beta-D-xylan (n+1) + UDP-GlcA → glucuronoxylan + UDP
Compartment: Golgi lumen
Enzyme or catalyst: LOC101220791, glucuronoxylan glucuronosyltransferase activity
Where:
  UDP-GlcA = UDP-alpha-D-glucuronate(3-)

Participating genes (4): LOC101214465, LOC101217095, LOC101220791, LOC101221677

These steps make up the pathway: Xylan biosynthesis
Plant Reactome R-CSA-5654909; GO: xylan biosynthetic process (GO:0045492)

Part of: Carbohydrate metabolism